# Protein translocation > chloroplast > inner envelope TIC translocation system > TIC-20 complex

Organism: Arabidopsis thaliana
Source: MapMan bin assignment (MapMan store resource 532)

Protein translocation > chloroplast > inner envelope TIC translocation system > TIC-20 complex > component Tic20-I/IV (3):
AT1G04945, Tic20-I, Tic20-IV

Protein translocation > chloroplast > inner envelope TIC translocation system > TIC-20 complex > component Tic214 (1):
ycf1

Protein translocation > chloroplast > inner envelope TIC translocation system > TIC-20 complex > component Tic100 (1):
emb1211

Protein translocation > chloroplast > inner envelope TIC translocation system > TIC-20 complex > component Tic56 (1):
- AT5G01590 (histone-lysine N-methyltransferase ATXR3-like protein)

Identifier: 23.1.3.1
Parent bin: Protein translocation > chloroplast > inner envelope TIC translocation system
Child terms with annotated genes: Protein translocation > chloroplast > inner envelope TIC translocation system > TIC-20 complex > component Tic20-I/IV (3); Protein translocation > chloroplast > inner envelope TIC translocation system > TIC-20 complex > component Tic214 (1); Protein translocation > chloroplast > inner envelope TIC translocation system > TIC-20 complex > component Tic100 (1); Protein translocation > chloroplast > inner envelope TIC translocation system > TIC-20 complex > component Tic56 (1)
